A KEGG organism pathway
Organism: Bartonella heixiaziensis (Prokaryotes > Bacteria > Alphaproteobacteria > Bartonella)
Genes are placed on KEGG's reference pathway by orthology. The organism may not use every step.
Only part of this genome's gene assignments is listed here.

[Genes]
* polA (ACRPOS_008605): DNA polymerase I [K02335; EC 2.7.7.7]
* mutM (ACRPOS_000685): formamidopyrimidine-DNA glycosylase [K10563; EC 3.2.2.23, 4.2.99.18]
* nth (ACRPOS_008960): endonuclease III [K10773; EC 3.2.2.-, 4.2.99.18]

The pathway described above: Base excision repair - Bartonella heixiaziensis
KEGG pathway bhx03410
Class: Genetic Information Processing > Replication and repair
